Pathway: beta-Alanine metabolism - Microbulbifer bruguierae
KEGG pathway mbrg00410
Organism: Microbulbifer bruguierae (Prokaryotes > Bacteria > other Gammaproteobacteria > Microbulbifer)
Derived from the reference map by orthology, which does not show that the pathway is active here.
Class: Metabolism > Metabolism of other amino acids

Reactions
Propenoyl-CoA <=> 3-Hydroxypropionyl-CoA. 3-Hydroxypropionyl-CoA <=> Propenoyl-CoA + H2O (R03045, EC 4.2.1.17). Catalysed by 3-hydroxyacyl-CoA dehydrogenase / enoyl-CoA hydratase / 3-hydroxybutyryl-CoA epimerase: PVT68_03870; 3-hydroxyacyl-CoA dehydrogenase / enoyl-CoA hydratase / 3-hydroxybutyryl-CoA epimerase / enoyl-CoA isomerase: fadB (PVT68_03530).
3-Oxopropanoate => Acetyl-CoA. 3-Oxopropanoate + CoA + NAD+ <=> Acetyl-CoA + CO2 + NADH + H+ (R00705, EC 1.2.1.18, 1.2.1.27). Catalysed by malonate-semialdehyde dehydrogenase (acetylating) / methylmalonate-semialdehyde dehydrogenase: PVT68_13950.
3-Oxopropanoate => Acetyl-CoA. 3-Oxopropanoate + CoA + NADP+ <=> Acetyl-CoA + CO2 + NADPH + H+ (R00706, EC 1.2.1.18). Catalysed by malonate-semialdehyde dehydrogenase (acetylating) / methylmalonate-semialdehyde dehydrogenase: PVT68_13950.
3-Oxopropanoate <=> beta-Alanine. L-Alanine + 3-Oxopropanoate <=> Pyruvate + beta-Alanine (R00907, EC 2.6.1.18). Catalysed by beta-alanine--pyruvate transaminase: PVT68_13300, PVT68_13955.
beta-Alanine => Pantothenate. ATP + (R)-Pantoate + beta-Alanine <=> AMP + Diphosphate + Pantothenate (R02473, EC 6.3.2.1). Catalysed by pantoate--beta-alanine ligase: panC (PVT68_13005).
L-Aspartate => beta-Alanine. L-Aspartate <=> beta-Alanine + CO2 (R00489, EC 4.1.1.11). Catalysed by aspartate 1-decarboxylase: panD (PVT68_13010).
3-Ureidopropionate <=> beta-Alanine. 3-Ureidopropionate + H2O <=> beta-Alanine + CO2 + Ammonia (R00905, EC 3.5.1.6). Catalysed by beta-ureidopropionase / N-carbamoyl-L-amino-acid hydrolase: PVT68_11150.
3-Aminopropanal => beta-Alanine. 3-Aminopropanal + NAD+ + H2O <=> beta-Alanine + NADH + H+ (R00904, EC 1.2.1.3). Catalysed by aldehyde dehydrogenase (NAD+): PVT68_05735, PVT68_11140.
4-Aminobutyraldehyde => 4-Aminobutanoate. 4-Aminobutyraldehyde + NAD+ + H2O <=> 4-Aminobutanoate + NADH + H+ (R02549, EC 1.2.1.3). Catalysed by aldehyde dehydrogenase (NAD+): PVT68_05735, PVT68_11140.
